# Coenzyme metabolism > iron-sulfur cluster assembly machinery > cytosolic CIA system > transfer phase > assembly factor (CIA1)

Organism: Dioscorea dumetorum
Source: MapMan bin assignment (PLAZA 5.0)

Genes assigned to this bin (4):
- DDU879G0344
- DDU529G0005
- DDU550G0415
- DDU861G0001

Identifier: 7.11.3.2.1
Parent bin: Coenzyme metabolism > iron-sulfur cluster assembly machinery > cytosolic CIA system > transfer phase
